# Valine, leucine and isoleucine degradation - Mus caroli (Ryukyu mouse)
KEGG pathway mcal00280
Organism: Mus caroli (Ryukyu mouse) (Eukaryotes > Animals > Mammals > Rodents)
The steps and any description are KEGG's general ones. This genome's genes are matched to them by orthology.
Class: Metabolism > Amino acid metabolism

[Leucine degradation, leucine => acetoacetate + acetyl-CoA (module M00036, complete in this genome)]
(1) L-Leucine <=> 4-Methyl-2-oxopentanoate. L-Leucine + 2-Oxoglutarate <=> 4-Methyl-2-oxopentanoate + L-Glutamate (R01090, EC 2.6.1.42). Catalysed by branched-chain amino acid aminotransferase: Bcat1 (110296262), Bcat2 (110297614).
(2) 4-Methyl-2-oxopentanoate + Enzyme N6-(lipoyl)lysine => [Dihydrolipoyllysine-residue (2-methylpropanoyl)transferase] S-(3-methylbutanoyl)dihydrolipoyllysine. 4-Methyl-2-oxopentanoate + Thiamin diphosphate <=> 3-Methyl-1-hydroxybutyl-ThPP + CO2 (R07601, EC 1.2.4.4). Catalysed by 2-oxoisovalerate dehydrogenase E1 component subunit alpha: Bckdha (110298425); 2-oxoisovalerate dehydrogenase E1 component subunit beta: Bckdhb (110302385). Then: 3-Methyl-1-hydroxybutyl-ThPP + Enzyme N6-(lipoyl)lysine <=> [Dihydrolipoyllysine-residue (2-methylpropanoyl)transferase] S-(3-methylbutanoyl)dihydrolipoyllysine + Thiamin diphosphate (R07602, EC 1.2.4.4). Catalysed by 2-oxoisovalerate dehydrogenase E1 component subunit alpha: Bckdha; 2-oxoisovalerate dehydrogenase E1 component subunit beta: Bckdhb.
(3) [Dihydrolipoyllysine-residue (2-methylpropanoyl)transferase] S-(3-methylbutanoyl)dihydrolipoyllysine => 3-Methylbutanoyl-CoA + Enzyme N6-(dihydrolipoyl)lysine. 3-Methylbutanoyl-CoA + Enzyme N6-(dihydrolipoyl)lysine <=> CoA + [Dihydrolipoyllysine-residue (2-methylpropanoyl)transferase] S-(3-methylbutanoyl)dihydrolipoyllysine (R04097, EC 2.3.1.168). Catalysed by 2-oxoisovalerate dehydrogenase E2 component (dihydrolipoyl transacylase): Dbt (110291220).
(4) Enzyme N6-(dihydrolipoyl)lysine => Enzyme N6-(lipoyl)lysine. Enzyme N6-(dihydrolipoyl)lysine + NAD+ <=> Enzyme N6-(lipoyl)lysine + NADH + H+ (R07618, EC 1.8.1.4). Catalysed by dihydrolipoyl dehydrogenase: Dld (110306906).
(5) From the product of step 3: 3-Methylbutanoyl-CoA => 3-Methylcrotonyl-CoA. 3-Methylbutanoyl-CoA + FAD <=> 3-Methylcrotonyl-CoA + FADH2 (R04095, EC 1.3.8.4, 1.3.8.7). Catalysed by acyl-CoA dehydrogenase: Acadm (110291322); isovaleryl-CoA dehydrogenase: Ivd (110306927).
(6) 3-Methylcrotonyl-CoA => 3-Methylglutaconyl-CoA. ATP + 3-Methylcrotonyl-CoA + HCO3- <=> ADP + Orthophosphate + 3-Methylglutaconyl-CoA (R04138, EC 6.4.1.4). Catalysed by 3-methylcrotonyl-CoA carboxylase alpha subunit: Mccc1 (110291398); 3-methylcrotonyl-CoA carboxylase beta subunit: Mccc2 (110307864).
(7) 3-Methylglutaconyl-CoA <=> (S)-3-Hydroxy-3-methylglutaryl-CoA. (S)-3-Hydroxy-3-methylglutaryl-CoA <=> 3-Methylglutaconyl-CoA + H2O (R02085, EC 4.2.1.18). Catalysed by methylglutaconyl-CoA hydratase: Auh (110307917).
(8) (S)-3-Hydroxy-3-methylglutaryl-CoA => Acetoacetate. (S)-3-Hydroxy-3-methylglutaryl-CoA <=> Acetyl-CoA + Acetoacetate (R01360, EC 4.1.3.4). Catalysed by hydroxymethylglutaryl-CoA lyase: Hmgcl (110293494), Hmgcll1 (110301939).

[Propanoyl-CoA metabolism, propanoyl-CoA => succinyl-CoA (module M00741, complete in this genome)]
(1) Propanoyl-CoA => (S)-Methylmalonyl-CoA. ATP + Propanoyl-CoA + HCO3- <=> ADP + Orthophosphate + (S)-Methylmalonyl-CoA (R01859, EC 6.4.1.3). Catalysed by propionyl-CoA carboxylase alpha subunit: Pcca (110309871); propionyl-CoA carboxylase beta subunit: Pccb (110302428).
(2) (S)-Methylmalonyl-CoA <=> (R)-Methylmalonyl-CoA. (R)-Methylmalonyl-CoA <=> (S)-Methylmalonyl-CoA (R02765, EC 5.1.99.1). Catalysed by methylmalonyl-CoA/ethylmalonyl-CoA epimerase: Mcee (110298728).
(3) (R)-Methylmalonyl-CoA <=> Succinyl-CoA (R00833, EC 5.4.99.2). Catalysed by methylmalonyl-CoA mutase: Mmut (110283650).

[Further reactions]
3-Methyl-2-oxobutanoic acid + Thiamin diphosphate => 2-Methyl-1-hydroxypropyl-ThPP. 3-Methyl-2-oxobutanoic acid + Thiamin diphosphate <=> 2-Methyl-1-hydroxypropyl-ThPP + CO2 (R07599, EC 1.2.4.4). Catalysed by 2-oxoisovalerate dehydrogenase E1 component subunit alpha: Bckdha; 2-oxoisovalerate dehydrogenase E1 component subunit beta: Bckdhb.
2-Methyl-1-hydroxypropyl-ThPP + Enzyme N6-(lipoyl)lysine <=> [Dihydrolipoyllysine-residue (2-methylpropanoyl)transferase] S-(2-methylpropanoyl)dihydrolipoyllysine + Thiamin diphosphate (R07600, EC 1.2.4.4). Catalysed by 2-oxoisovalerate dehydrogenase E1 component subunit alpha: Bckdha; 2-oxoisovalerate dehydrogenase E1 component subunit beta: Bckdhb.
(S)-3-Methyl-2-oxopentanoic acid + Thiamin diphosphate => 2-Methyl-1-hydroxybutyl-ThPP. (S)-3-Methyl-2-oxopentanoic acid + Thiamin diphosphate <=> 2-Methyl-1-hydroxybutyl-ThPP + CO2 (R07603, EC 1.2.4.4). Catalysed by 2-oxoisovalerate dehydrogenase E1 component subunit alpha: Bckdha; 2-oxoisovalerate dehydrogenase E1 component subunit beta: Bckdhb.
Enzyme N6-(lipoyl)lysine + 2-Methyl-1-hydroxybutyl-ThPP => [Dihydrolipoyllysine-residue (2-methylpropanoyl)transferase] S-(2-methylbutanoyl)dihydrolipoyllysine + Thiamin diphosphate. 2-Methyl-1-hydroxybutyl-ThPP + Enzyme N6-(lipoyl)lysine <=> [Dihydrolipoyllysine-residue (2-methylpropanoyl)transferase] S-(2-methylbutanoyl)dihydrolipoyllysine + Thiamin diphosphate (R07604, EC 1.2.4.4). Catalysed by 2-oxoisovalerate dehydrogenase E1 component subunit alpha: Bckdha; 2-oxoisovalerate dehydrogenase E1 component subunit beta: Bckdhb.
[Dihydrolipoyllysine-residue (2-methylpropanoyl)transferase] S-(2-methylbutanoyl)dihydrolipoyllysine => (S)-2-Methylbutanoyl-CoA + Enzyme N6-(dihydrolipoyl)lysine. (S)-2-Methylbutanoyl-CoA + Enzyme N6-(dihydrolipoyl)lysine <=> CoA + [Dihydrolipoyllysine-residue (2-methylpropanoyl)transferase] S-(2-methylbutanoyl)dihydrolipoyllysine (R03174, EC 2.3.1.168). Catalysed by 2-oxoisovalerate dehydrogenase E2 component (dihydrolipoyl transacylase): Dbt.
(S)-2-Methylbutanoyl-CoA => 2-Methylbut-2-enoyl-CoA. (S)-2-Methylbutanoyl-CoA + Acceptor <=> 2-Methylbut-2-enoyl-CoA + Reduced acceptor (R03172, EC 1.3.8.1, 1.3.8.5, 1.3.8.7). Catalysed by butyryl-CoA dehydrogenase: Acads (110294359); acyl-CoA dehydrogenase: Acadm; short-chain 2-methylacyl-CoA dehydrogenase: Acadsb (110299023).
2-Methylbut-2-enoyl-CoA => (2S,3S)-3-Hydroxy-2-methylbutanoyl-CoA. (2S,3S)-3-Hydroxy-2-methylbutanoyl-CoA <=> 2-Methylbut-2-enoyl-CoA + H2O (R04204, EC 4.2.1.17). Catalysed by enoyl-CoA hydratase: Echs1 (110298759); enoyl-CoA hydratase / 3-hydroxyacyl-CoA dehydrogenase / 3,2-trans-enoyl-CoA isomerase: Ehhadh (110311920); enoyl-CoA hydratase / long-chain 3-hydroxyacyl-CoA dehydrogenase: Hadha (110294690).
(2S,3S)-3-Hydroxy-2-methylbutanoyl-CoA <=> 2-Methylacetoacetyl-CoA. (2S,3S)-3-Hydroxy-2-methylbutanoyl-CoA + NAD+ <=> 2-Methylacetoacetyl-CoA + NADH + H+ (R04203, EC 1.1.1.178, 1.1.1.35). Catalysed by 3-hydroxyacyl-CoA dehydrogenase: Hadh (110290812); enoyl-CoA hydratase / 3-hydroxyacyl-CoA dehydrogenase / 3,2-trans-enoyl-CoA isomerase: Ehhadh; 3-hydroxyacyl-CoA dehydrogenase / 3-hydroxy-2-methylbutyryl-CoA dehydrogenase: Hsd17b10 (110286767).
2-Methylacetoacetyl-CoA => Propanoyl-CoA + Acetyl-CoA. Propanoyl-CoA + Acetyl-CoA <=> CoA + 2-Methylacetoacetyl-CoA (R00927, EC 2.3.1.16). Catalysed by acetyl-CoA acyltransferase 2: Acaa2 (110284792); acetyl-CoA acyltransferase: Hadhb (110294692); acetyl-CoA acyltransferase 1: 110301085, 110301257.
Acetyl-CoA <=> Acetoacetyl-CoA. 2 Acetyl-CoA <=> CoA + Acetoacetyl-CoA (R00238, EC 2.3.1.16, 2.3.1.9). Catalysed by acetyl-CoA C-acetyltransferase: 110283774, 110283775, Acat1 (110301944); acetyl-CoA acyltransferase 2: Acaa2; acetyl-CoA acyltransferase: Hadhb; acetyl-CoA acyltransferase 1: 110301085, 110301257.
Acetyl-CoA + Acetoacetyl-CoA => (S)-3-Hydroxy-3-methylglutaryl-CoA. (S)-3-Hydroxy-3-methylglutaryl-CoA + CoA <=> Acetyl-CoA + H2O + Acetoacetyl-CoA (R01978, EC 2.3.3.10). Catalysed by hydroxymethylglutaryl-CoA synthase: Hmgcs2 (110291749), Hmgcs1 (110307781).
[Dihydrolipoyllysine-residue (2-methylpropanoyl)transferase] S-(2-methylpropanoyl)dihydrolipoyllysine => 2-Methylpropanoyl-CoA + Enzyme N6-(dihydrolipoyl)lysine. 2-Methylpropanoyl-CoA + Enzyme N6-(dihydrolipoyl)lysine <=> CoA + [Dihydrolipoyllysine-residue (2-methylpropanoyl)transferase] S-(2-methylpropanoyl)dihydrolipoyllysine (R02662, EC 2.3.1.168). Catalysed by 2-oxoisovalerate dehydrogenase E2 component (dihydrolipoyl transacylase): Dbt.
2-Methylpropanoyl-CoA => 2-Methylprop-2-enoyl-CoA. 2-Methylpropanoyl-CoA + Acceptor <=> 2-Methylprop-2-enoyl-CoA + Reduced acceptor (R02661, EC 1.3.8.1, 1.3.8.5, 1.3.8.7, 1.3.99.-). Catalysed by butyryl-CoA dehydrogenase: Acads; acyl-CoA dehydrogenase: Acadm; short-chain 2-methylacyl-CoA dehydrogenase: Acadsb; isobutyryl-CoA dehydrogenase: Acad8 (110301342).
2-Methylprop-2-enoyl-CoA => (S)-3-Hydroxyisobutyryl-CoA. 2-Methylprop-2-enoyl-CoA + H2O <=> (S)-3-Hydroxyisobutyryl-CoA (R04224, EC 4.2.1.17). Catalysed by enoyl-CoA hydratase: Echs1; enoyl-CoA hydratase / 3-hydroxyacyl-CoA dehydrogenase / 3,2-trans-enoyl-CoA isomerase: Ehhadh; enoyl-CoA hydratase / long-chain 3-hydroxyacyl-CoA dehydrogenase: Hadha.
(S)-3-Hydroxyisobutyryl-CoA => (S)-3-Hydroxyisobutyrate. (S)-3-Hydroxyisobutyryl-CoA + H2O <=> CoA + (S)-3-Hydroxyisobutyrate (R05064, EC 3.1.2.4). Catalysed by 3-hydroxyisobutyryl-CoA hydrolase: Hibch (110294332).
(S)-3-Hydroxyisobutyrate <=> (S)-Methylmalonate semialdehyde. (S)-3-Hydroxyisobutyrate + NAD+ <=> (S)-Methylmalonate semialdehyde + NADH + H+ (R05066, EC 1.1.1.31). Catalysed by 3-hydroxyisobutyrate dehydrogenase: Hibadh (110296388).
(S)-Methylmalonate semialdehyde => Methylmalonate. (S)-Methylmalonate semialdehyde + NAD+ + H2O <=> Methylmalonate + NADH + H+ (R03869, EC 1.2.1.3). Catalysed by aldehyde dehydrogenase (NAD+): Aldh1b1 (110292407), Aldh2 (110293870), Aldh16a1 (110297756), Aldh3a2 (110304329); aldehyde dehydrogenase family 9 member A1: Aldh9a1 (110291593); aldehyde dehydrogenase family 7 member A1: Aldh7a1 (110285158).
Methylmalonate => (R)-Methylmalonyl-CoA. Methylmalonate + CoA + ATP <=> (R)-Methylmalonyl-CoA + AMP + Diphosphate (R03383, EC 6.2.1.-). Catalysed by malonyl-CoA/methylmalonyl-CoA synthetase: Acsf3 (110299939).
(S)-Methylmalonate semialdehyde => Methylmalonate. Methylmalonate + Hydrogen peroxide <=> (S)-Methylmalonate semialdehyde + Oxygen + H2O (R03871, EC 1.2.3.1). Catalysed by aldehyde oxidase: 110290283, Aox1 (110290296), 110291452, 110301976.
3-Methylcrotonyl-CoA <=> 3-Hydroxyisovaleryl-CoA. 3-Hydroxyisovaleryl-CoA <=> 3-Methylcrotonyl-CoA + H2O (R04137, EC 4.2.1.17). Catalysed by enoyl-CoA hydratase: Echs1; enoyl-CoA hydratase / 3-hydroxyacyl-CoA dehydrogenase / 3,2-trans-enoyl-CoA isomerase: Ehhadh; enoyl-CoA hydratase / long-chain 3-hydroxyacyl-CoA dehydrogenase: Hadha.
Acetoacetate <=> Acetoacetyl-CoA. Succinyl-CoA + Acetoacetate <=> Succinate + Acetoacetyl-CoA (R00410, EC 2.8.3.5). Catalysed by 3-oxoacid CoA-transferase: Oxct2 (110292194), Oxct1 (110310194).
Acetoacetate => Acetoacetyl-CoA. ATP + Acetoacetate + CoA <=> AMP + Diphosphate + Acetoacetyl-CoA (R01357, EC 6.2.1.16). Catalysed by acetoacetyl-CoA synthetase: Aacs (110294549).
L-Valine <=> 3-Methyl-2-oxobutanoic acid. L-Valine + 2-Oxoglutarate <=> 3-Methyl-2-oxobutanoic acid + L-Glutamate (R01214, EC 2.6.1.42). Catalysed by branched-chain amino acid aminotransferase: Bcat1, Bcat2.
(R)-3-Amino-2-methylpropanoate <=> 2-Methyl-3-oxopropanoate. (R)-3-Amino-2-methylpropanoate + Pyruvate <=> 2-Methyl-3-oxopropanoate + L-Alanine (R02050, EC 2.6.1.40). Catalysed by alanine-glyoxylate transaminase / (R)-3-amino-2-methylpropionate-pyruvate transaminase: Agxt2 (110310555).
2-Methyl-3-oxopropanoate => Propanoyl-CoA. 2-Methyl-3-oxopropanoate + CoA + NAD+ <=> Propanoyl-CoA + CO2 + NADH + H+ (R00922, EC 1.2.1.27). Catalysed by malonate-semialdehyde dehydrogenase (acetylating) / methylmalonate-semialdehyde dehydrogenase: Aldh6a1 (110307382).
L-Isoleucine => (S)-3-Methyl-2-oxopentanoic acid. L-Isoleucine + H2O + Oxygen <=> (S)-3-Methyl-2-oxopentanoic acid + Ammonia + Hydrogen peroxide (R02197, EC 1.4.3.2). Catalysed by L-amino-acid oxidase: 110293665, Il4i1 (110299207), 110304492.
L-Isoleucine <=> (S)-3-Methyl-2-oxopentanoic acid. L-Isoleucine + 2-Oxoglutarate <=> (S)-3-Methyl-2-oxopentanoic acid + L-Glutamate (R02199, EC 2.6.1.42). Catalysed by branched-chain amino acid aminotransferase: Bcat1, Bcat2.
L-3-Aminoisobutanoate <=> (S)-Methylmalonate semialdehyde. L-3-Aminoisobutanoate + 2-Oxoglutarate <=> (S)-Methylmalonate semialdehyde + L-Glutamate (R04188, EC 2.6.1.22). Catalysed by 4-aminobutyrate aminotransferase / (S)-3-amino-2-methylpropionate transaminase: Abat (110311378).

[Compounds on the reference map, across all species]
Acetyl-CoA; Thiamin diphosphate; Succinyl-CoA; Propanoyl-CoA; L-Leucine; 3-Methyl-2-oxobutanoic acid; Acetoacetate; L-Valine; 4-Methyl-2-oxopentanoate; Acetoacetyl-CoA; 2-Methyl-3-oxopropanoate; (S)-3-Hydroxy-3-methylglutaryl-CoA; L-Isoleucine; 2-Methylpropanoyl-CoA; (S)-3-Methyl-2-oxopentanoic acid; (S)-Methylmalonyl-CoA; (R)-3-Amino-2-methylpropanoate; (R)-Methylmalonyl-CoA; Methylmalonate; 3-Methylbutanoyl-CoA; 3-Methylcrotonyl-CoA; 3-Methylglutaconyl-CoA; L-3-Aminoisobutanoate; 2-Methylacetoacetyl-CoA; 2-Methylbut-2-enoyl-CoA; 2-Methylprop-2-enoyl-CoA; (2S,3S)-3-Hydroxy-2-methylbutanoyl-CoA; Branched chain fatty acid; 3-Hydroxyisovaleryl-CoA; (S)-3-Hydroxyisobutyryl-CoA; (S)-3-Hydroxyisobutyrate; (S)-Methylmalonate semialdehyde; Enzyme N6-(lipoyl)lysine; Enzyme N6-(dihydrolipoyl)lysine; 3-Methyl-1-hydroxybutyl-ThPP; [Dihydrolipoyllysine-residue (2-methylpropanoyl)transferase] S-(3-methylbutanoyl)dihydrolipoyllysine; 2-Methyl-1-hydroxypropyl-ThPP; [Dihydrolipoyllysine-residue (2-methylpropanoyl)transferase] S-(2-methylpropanoyl)dihydrolipoyllysine; 2-Methyl-1-hydroxybutyl-ThPP; [Dihydrolipoyllysine-residue (2-methylpropanoyl)transferase] S-(2-methylbutanoyl)dihydrolipoyllysine; (S)-2-Methylbutanoyl-CoA; 3-Hydroxyisovalerate

[Modules complete in this genome]
Leucine degradation, leucine => acetoacetate + acetyl-CoA (M00036)
Propanoyl-CoA metabolism, propanoyl-CoA => succinyl-CoA (M00741)

[Related pathways]
Citrate cycle (TCA cycle); Pyrimidine metabolism; Valine, leucine and isoleucine biosynthesis; Propanoate metabolism; Terpenoid backbone biosynthesis
